DNA replication in Lacticaseibacillus saniviri JCM 17471 = DSM 24301

Class: Genetic information processing. Proteins placed by automatic annotation (unreviewed entries).

Member: ribonucleoside-diphosphate reductase (EC 1.17.4.1). Genes: IV56_GL001357 (A0A0R2N0F4), IV56_GL001358 (A0A0R2N3B3)
  a 2'-deoxyribonucleoside 5'-diphosphate + [thioredoxin]-disulfide + H2O = a ribonucleoside 5'-diphosphate + [thioredoxin]-dithiol [RHEA:23252]
